# Bacterial secretion system - Serratia nevei
KEGG pathway snev03070
Organism: Serratia nevei (Prokaryotes > Bacteria > Enterobacteria > Serratia)
Projected from a reference pathway through KEGG orthologs, so not all of it need apply to this organism.
Class: Environmental Information Processing > Membrane transport

## Genes
hasF (OI978_09875): multidrug efflux transporter outer membrane subunit HasF [K12340]
gspS (OI978_01340): type II secretion system pilot lipoprotein GspS [K02465]
gspS (OI978_16825): type II secretion system pilot lipoprotein GspS [K02465]
OI978_01400: general secretion pathway protein GspC [K02452]
gspF (OI978_01385): type II secretion system inner membrane protein GspF [K02455]
gspG (OI978_01380): type II secretion system major pseudopilin GspG [K02456]
OI978_01375: prepilin-type N-terminal cleavage/methylation domain-containing protein [K02457]
gspI (OI978_01370): type II secretion system minor pseudopilin GspI [K02458]
gspJ (OI978_01365): type II secretion system minor pseudopilin GspJ [K02459]
gspK (OI978_01360): type II secretion system minor pseudopilin GspK [K02460]
gspL (OI978_01355): type II secretion system protein GspL [K02461]
OI978_01350: type II secretion system protein M [K02462]
gspE (OI978_01390): type II secretion system ATPase GspE [K02454; EC 7.4.2.8]
secD (OI978_01665): protein translocase subunit SecD [K03072]
secF (OI978_01660): protein translocase subunit SecF [K03074]
secE (OI978_05195): preprotein translocase subunit SecE [K03073]
secG (OI978_04465): preprotein translocase subunit SecG [K03075]
secY (OI978_08405): preprotein translocase subunit SecY [K03076]
yajC (OI978_01670): preprotein translocase subunit YajC [K03210]
yidC (OI978_06445): membrane protein insertase YidC [K03217]
secA (OI978_02900): preprotein translocase subunit SecA [K03070; EC 7.4.2.8]
secM (OI978_02905): secA translation cis-regulator SecM [K13301]
ftsY (OI978_05500): signal recognition particle-docking protein FtsY [K03110]
secB (OI978_07000): protein-export chaperone SecB [K03071]
ffh (OI978_02450): signal recognition particle protein [K03106; EC 3.6.5.4]
tatA (OI978_05345): Sec-independent protein translocase subunit TatA [K03116]
tatB (OI978_05340): Sec-independent protein translocase protein TatB [K03117]
tatC (OI978_05335): Sec-independent protein translocase subunit TatC [K03118]
tatA (OI978_00730): Sec-independent protein translocase subunit TatA [K03425]
OI978_08630: ShlB/FhaC/HecB family hemolysin secretion/activation protein [K11017]
OI978_08625: hemagglutinin repeat-containing protein [K11016]
vgrG (OI978_16685): type VI secretion system tip protein VgrG [K11904]
vgrG (OI978_17310): type VI secretion system tip protein VgrG [K11904]
vgrG (OI978_17475): type VI secretion system tip protein VgrG [K11904]
OI978_16660: Hcp family type VI secretion system effector [K11903]
OI978_17385: type VI secretion system tube protein Hcp [K11903]
OI978_16715: type VI secretion lipoprotein TssJ [K11906]
tssJ (OI978_17435): type VI secretion system lipoprotein TssJ [K11906]
tssM (OI978_16730): type VI secretion system membrane subunit TssM [K11891]
tssM (OI978_17420): type VI secretion system membrane subunit TssM [K11891]
icmH (OI978_16725): type IVB secretion system protein IcmH/DotU [K11892]
OI978_17425: DotU family type VI secretion system protein [K11892]
tssH (OI978_16680): type VI secretion system ATPase TssH [K11907]
tssH (OI978_17320): type VI secretion system ATPase TssH [K11907]
